L-valine biosynthesis in Sneathiella chungangensis

Class: Amino-acid biosynthesis. Proteins placed by automatic annotation (unreviewed entries).

Sub-pathway: L-valine from pyruvate
Step 1 of 4: acetolactate synthase (EC 2.2.1.6). Genes: ilvN (GQF03_07575, A0A845MES1), GQF03_07570 (A0A845MGK8)
  2 pyruvate + H(+) = (2S)-2-acetolactate + CO2 [RHEA:25249]
Step 2 of 4: ketol-acid reductoisomerase (NADP(+)) (EC 1.1.1.86); ketol-acid reductoisomerase [NAD(P)(+)] (EC 1.1.1.383). Genes: ilvC (GQF03_07580, A0A845MFU1)
  (2R)-2,3-dihydroxy-3-methylbutanoate + NADP(+) = (2S)-2-acetolactate + NADPH + H(+) [RHEA:22068]
  (2R,3R)-2,3-dihydroxy-3-methylpentanoate + NADP(+) = (S)-2-ethyl-2-hydroxy-3-oxobutanoate + NADPH + H(+) [RHEA:13493]
Step 3 of 4: dihydroxy-acid dehydratase (EC 4.2.1.9). Genes: ilvD (GQF03_03075, A0A845MDB0)
  (2R,3R)-2,3-dihydroxy-3-methylpentanoate = (S)-3-methyl-2-oxopentanoate + H2O [RHEA:27694]
  (2R)-2,3-dihydroxy-3-methylbutanoate = 3-methyl-2-oxobutanoate + H2O [RHEA:24809]
Step 4 of 4: branched-chain-amino-acid transaminase (EC 2.6.1.42). Genes: ilvE (GQF03_09735, A0A845MHX2)
  L-isoleucine + 2-oxoglutarate = (S)-3-methyl-2-oxopentanoate + L-glutamate [RHEA:24801]
  L-leucine + 2-oxoglutarate = 4-methyl-2-oxopentanoate + L-glutamate [RHEA:18321]
  L-valine + 2-oxoglutarate = 3-methyl-2-oxobutanoate + L-glutamate [RHEA:24813]
